# Protein processing in endoplasmic reticulum - Thiospirochaeta perfilievii
KEGG pathway sper04141
Organism: Thiospirochaeta perfilievii (Prokaryotes > Bacteria > Spirochaetota > Thiospirochaeta)
Projected from a reference pathway through KEGG orthologs, so not all of it need apply to this organism.
Class: Genetic Information Processing > Folding, sorting and degradation

[Genes]
* htpG (EW093_07405): molecular chaperone HtpG [K04079]
* EW093_06490: Hsp20/alpha crystallin family protein [K13993]
* EW093_06495: Hsp20/alpha crystallin family protein [K13993]
* EW093_08250: Hsp20/alpha crystallin family protein [K13993]
